Organism: Oryza sativa Kitaake
Source: MapMan bin assignment (PLAZA 5.0)

Component (4):
OsKitaake04g122900, OsKitaake12g044400, OsKitaake04g005900, OsKitaake02g197600

Component DPa/b (3):
OsKitaake01g278800 OsKitaake03g041900 OsKitaake10g112300

MapMan bin: Cell cycle organisation > cell cycle control > regulation > MuvB/DREAM regulatory complexes > E2F-DP dimer
Identifier: 13.1.2.1.4
Parent bin: Cell cycle organisation > cell cycle control > regulation > MuvB/DREAM regulatory complexes
Child terms with annotated genes: Cell cycle organisation > cell cycle control > regulation > MuvB/DREAM regulatory complexes > E2F-DP dimer > component E2F (4); Cell cycle organisation > cell cycle control > regulation > MuvB/DREAM regulatory complexes > E2F-DP dimer > component DPa/b (3)
